Organism: Trichococcus palustris. Proteins placed by automatic annotation (unreviewed entries).

Member: thymidylate synthase (EC 2.1.1.45). Genes: thyA (Tpal_567, A0A143YBT2)
  dUMP + (6R)-5,10-methylene-5,6,7,8-tetrahydrofolate = 7,8-dihydrofolate + dTMP [RHEA:12104]

Pathway: dTTP biosynthesis (pyrimidine metabolism) in Trichococcus palustris.
